Organism: Secale cereale
Source: MapMan bin assignment (PLAZA 5.0)

Genes assigned to this bin (2):
- GWHGASIY015683
- GWHGASIY015674

MapMan bin: DNA damage response > nucleotide excision repair (NER) > multi-functional TFIIh complex > core module > subunit SSL2/XPB
Identifier: 14.6.3.2.3
Parent bin: DNA damage response > nucleotide excision repair (NER) > multi-functional TFIIh complex > core module
